Ribosome biogenesis in eukaryotes - Burkholderia anthina
KEGG pathway bann03008
Organism: Burkholderia anthina (Prokaryotes > Bacteria > Betaproteobacteria > Burkholderia)
The steps and any description are KEGG's general ones. This genome's genes are matched to them by orthology.
Only part of this genome's gene assignments is listed here.
Class: Genetic Information Processing > Translation

[Genes]
- JFN94_05495: ribonuclease III [K03685; EC 3.1.26.3]
- orn (JFN94_05210): oligoribonuclease [K13288; EC 3.1.-.-]
